# Sulfur relay system - Komagataella phaffii
KEGG pathway ppa04122
Organism: Komagataella phaffii (Eukaryotes > Fungi > Ascomycetes > Pichiomycetes)
Projected from a reference pathway through KEGG orthologs, so not all of it need apply to this organism.
Class: Genetic Information Processing > Folding, sorting and degradation

[Interactions and regulation (reference wiring, genes placed by orthology)]
  PAS_chr3_0037 [iscS] activates PAS_chr2-1_0698 [TST].
  PAS_chr2-1_0698 [TST] activates PAS_chr2-1_0563 [MOCS3].
  PAS_chr3_0775 [CTU1] activates PAS_chr2-2_0373 [CTU2].
  PAS_chr3_0037 [iscS] activates PAS_chr2-1_0563 [MOCS3].
  PAS_chr2-1_0393 [URM1] activates PAS_chr2-1_0563 [MOCS3] and PAS_chr1-4_0547 [AHP1]/PAS_chr1-4_0659 [AHP1].
  PAS_chr1-1_0456 [MOCS2B] binds PAS_chr2-1_0563 [MOCS3] and PAS_chr1-3_0292 [MOCS2A].

[Genes]
  PAS_chr3_0037: Cysteine desulfurase involved in iron-sulfur cluster (Fe/S) biogenesis [K04487; EC 2.8.1.7]
  PAS_chr2-1_0698: Putative protein of unknown function with similarity to human thiosulfate sulfurtransferase [K01011; EC 2.8.1.1, 2.8.1.2]
  PAS_chr2-1_0393: Ubiquitin-like protein with weak sequence similarity to ubiquitin [K12161]
  PAS_chr2-1_0563: Protein that activates Urm1p before its conjugation to proteins (urmylation) [K11996; EC 2.7.7.80, 2.8.1.11]
  PAS_chr3_0775: Protein required for thiolation of the uridine at the wobble position of Gln, Lys, and Glu tRNAs [K14168; EC 2.7.7.-]
  PAS_chr2-2_0373: Protein with a role in urmylation and in invasive and pseudohyphal growth [K14169]
  PAS_chr1-4_0547: peroxiredoxin [K14171; EC 1.11.1.24]
  PAS_chr1-4_0659: hypothetical protein [K14171; EC 1.11.1.24]
  PAS_chr1-3_0292: hypothetical protein [K21232]
  PAS_chr1-1_0456: hypothetical protein [K03635; EC 2.8.1.12]
  PAS_chr3_0687: hypothetical protein [K03639; EC 4.1.99.22]
